Fatty acid synthesis in Caldilinea aerophila DSM 14535 NBRC 104270
Subsystem of EMBL GEMs Caldilinea aerophila DSM 14535 NBRC 104270, a genome-scale metabolic model of Caldilinea aerophila DSM 14535 NBRC 104270. It holds 4 reactions and 2 genes.
The model file names no subsystems; reactions are grouped by the subsystem or pathway that their identifiers have in BiGG, VMH, KEGG or MetaCyc, so a group may be only a fragment of its pathway.

reaction | equation | compartment | EC | gene rule | PMID
FASC200ACP: Fatty acid biosynthesis (n-C20:0) | 3 H+ + Malonyl-[acyl-carrier protein] + 2 NADPH + Octadecanoyl-ACP (n-C18:0ACP) => Acyl carrier protein + CO2 + H2O + 2 NADP+ + Eicosanoyl-ACP (n-C20:0) | cytosol | - | - | -
KAS13: B-ketoacyl synthetase (octadecanoate) | Acetyl-CoA + 23 H+ + 8 Malonyl-CoA + 16 NADPH => 8 CO2 + 9 CoA + 7 H2O + 16 NADP+ + Octadecanoate (n-C18:0) | cytosol | 2.3.1.41 | WP_044276164.1 and WP_044276304.1 | -
KAS17: B-ketoacyl synthetase (n-C18:1) | Acetyl-CoA + 22 H+ + 8 Malonyl-CoA + 15 NADPH => 8 CO2 + 9 CoA + 7 H2O + 15 NADP+ + Octadecenoate (n-C18:1) | cytosol | - | WP_044276164.1 and WP_044276304.1 | -
KAS7: B-ketoacyl synthetase (n-C16:1) | Acetyl-CoA + 19 H+ + 7 Malonyl-CoA + 13 NADPH => 7 CO2 + 8 CoA + 6 H2O + Hexadecenoate (n-C16:1) + 13 NADP+ | cytosol | - | WP_044276164.1 and WP_044276304.1 | -